RNA processing > pre-mRNA splicing > U2-type-intron-specific major spliceosome > U2 small nuclear ribonucleoprotein particle (snRNP) > splicing factor 3A complex > component SF3A2
Setaria viridis, MapMan bin assignment (PLAZA 5.0)

Identifier: 16.2.1.2.3.2
Parent bin: RNA processing > pre-mRNA splicing > U2-type-intron-specific major spliceosome > U2 small nuclear ribonucleoprotein particle (snRNP) > splicing factor 3A complex

Genes assigned to this bin (1):
- LOC117838702 (uncharacterized LOC117838702)
